Regulon: LOC103325777 targets
Species: Prunus mume
Database: PlantRegMap
Product: transcription factor MYB58
Method: promoter motif matches that lie in conserved elements or pass the FunTFBS conservation filter

Targets with a functional binding site (FunTFBS) (34):
LOC103334381 LOC103323712 LOC103341653 LOC103325285 LOC103332456 LOC103342143 LOC103320502 LOC107881456 LOC103338349 LOC103320135 LOC103323691 LOC103332660 LOC103319519 LOC103338317 LOC103338176 LOC103338727 LOC107881811 LOC103332211 LOC103330158 LOC103322168 LOC103340904 LOC103321558 LOC103323475 LOC103325013 LOC103334983
LOC103319508 LOC103333478 LOC103333332 LOC103324232 LOC103339846 LOC103333106 LOC103327112 LOC103319631 LOC103340176

Targets with a motif in a conserved element (457):
LOC107881922, LOC107881244, LOC103340272, TRNAL-UAA, LOC103342147, LOC103325811, LOC103322710, LOC103321055, LOC107881222, LOC103338928, LOC103328296, LOC103333810, LOC103338025, LOC103331914, LOC103321777, LOC103325507, LOC103322592, LOC103338767, LOC103319668, LOC103339672, LOC103329575, LOC103336869, LOC103344672, LOC103329383, LOC103334115,
LOC103329597, LOC103325837, LOC103325199, LOC103326138, LOC103339833, LOC103321556, LOC103337295, LOC103328228, LOC103331050, LOC103340411, LOC103325250, LOC103339459, LOC103338492, LOC103337224, LOC103328172, LOC103320255, LOC103342365, LOC103322397, LOC103343499, LOC103335369, LOC103326114, LOC103341442, LOC103321792, LOC103339415, LOC103331214,
LOC103325710, LOC103328180, LOC107880487, LOC103340557, LOC103340003, LOC103337317, LOC103334905, LOC103332281, LOC103342363, LOC103335174, LOC103334253, LOC103343118, LOC103318835, atpH, LOC103340741, LOC103323893, LOC103341254, LOC103328835, LOC103340782, LOC103321765, LOC103341316, LOC103333667, LOC103327954, LOC103340501, LOC103330338,
LOC103328095, LOC103342080, LOC103335351, LOC103324488, LOC103335917, LOC103343168, LOC103331281, LOC103324021, LOC103324811, LOC103336794, LOC103330977, LOC103342152, LOC103341127, LOC103323276, LOC103325103, LOC103329950, LOC103337833, LOC103320496, LOC103339974, LOC103321406, LOC103335252, LOC103329221, LOC103340018, LOC103328116, LOC103321855,
LOC103338112, LOC103337660, LOC103319445, LOC103321491, LOC103333721, LOC103338516, LOC103329222, LOC103323804, LOC103329151, LOC103334514, LOC103338713, LOC103319468, LOC103338279, LOC103328144, LOC103339359, LOC103329534, LOC103344006, LOC103328224, LOC103331771, LOC103338329, LOC103328976, LOC103334236, LOC103340763, LOC103320591, LOC103318837,
LOC103330823, LOC103337223, LOC103321812, LOC103320364, LOC103336365, LOC103335211, LOC103324445, LOC103320701, LOC103329189, LOC103330377, LOC103341010, LOC103321837, LOC103339750, LOC103327864, LOC103325088, LOC103337795, LOC103332585, LOC103318827, LOC103337443, LOC103323566, LOC103321329, LOC103321789, LOC103329025, LOC103336797, LOC103329959,
LOC103328195, LOC103335251, LOC103326594, LOC103321650, LOC103327589, LOC103340722, LOC103320467, LOC103323935, LOC103324892, LOC103330576, LOC103340223, LOC103341481, LOC103322838, LOC103321334, LOC103330698, LOC103332355, LOC103333672, LOC103326315, LOC103332399, LOC103338965, LOC103338284, LOC103340626, LOC103344014, LOC103324547, LOC103339797,
LOC103323981, LOC103325325, LOC103332562, LOC103338571, LOC103324403, LOC103331908, LOC103325014, LOC103331693, LOC103328042, LOC103333335, LOC103319765, LOC103332887, LOC103319521, LOC103327449, LOC103319883, LOC103329870, LOC103326212, LOC103324526, LOC103335130, LOC103341236, LOC103340565, LOC103342052, LOC103333642, LOC103327114, LOC103320828,
LOC103322128, LOC103323798, LOC107880540, LOC103318617, LOC103339260, LOC103319557, LOC103340901, LOC103328701, LOC103327608, LOC103343208, LOC103324652, LOC103336510, LOC103335992, LOC103324417, LOC103344612, LOC103342876, LOC103328636, LOC103334886, LOC103337947, LOC103322628, LOC103319200, LOC103333265, LOC103335249, LOC103331937, LOC103343452,
LOC103318955, LOC103323992, LOC107881732, LOC103322026, LOC103319460, LOC103320347, LOC103334771, LOC103330056, LOC103321205, LOC107881883, LOC103319639, LOC103323193, LOC103340124, LOC107880441, LOC103341836, LOC103338746, LOC103326845, LOC103342008, LOC103325447, LOC103324072, LOC103340519, LOC103328933, LOC103336795, LOC103339764, LOC103324739,
LOC103323284, LOC103340629, LOC103325238, LOC103325574, LOC103327037, LOC103334508, LOC103341034, LOC103327240, LOC103341376, LOC103322593, LOC103323563, ndhG, LOC103335762, LOC103331766, LOC103343058, LOC103322159, LOC103321762, LOC103321708, LOC103327556, LOC103335823, LOC103319455, LOC103322006, LOC103334073, LOC103325454, LOC103318810,
LOC103320359, LOC103334345, LOC103326975, LOC103340935, LOC103344669, LOC103319787, LOC103343897, LOC103342819, LOC103333707, LOC107880405, LOC103342298, LOC103342786, LOC103334121, LOC107880447, LOC103331685, LOC103333438, LOC103322658, TRNAM-CAU, LOC103340077, TRNAR-UCU, LOC103321102, LOC103338780, LOC103323916, LOC103343354, LOC103320086,
LOC103320874, LOC103321862, LOC103326835, LOC103337788, LOC103336720, LOC103337929, LOC103339848, LOC103324551, LOC103320995, LOC103331927, LOC103319458, LOC103322876, LOC103331893, LOC103322298, LOC103338106, LOC103334863, LOC103338285, LOC103339433, LOC103319973, LOC103325547, LOC103329919, LOC103342700, LOC103339221, LOC103341319, LOC103320254,
LOC103342980, LOC103331864, LOC103336796, LOC103329692, LOC103334961, LOC103341976, LOC103339396, LOC103342373, LOC103327241, LOC103336759, LOC103340204, LOC103344588, LOC103344668, LOC103339015, LOC103340643, LOC103338439, LOC103331741, LOC103336255, LOC103339786, LOC103323364, LOC103342901, LOC103321350, LOC103322030, LOC103329643, LOC103331684,
LOC103340964, LOC103337441, LOC103325444, LOC103321451, LOC103330861, LOC103326383, LOC103341871, LOC103320948, LOC103333844, LOC103324673, LOC103321104, LOC103329234, LOC103320553, LOC103342348, LOC103338777, LOC103325252, LOC103318989, LOC103343195, LOC103339423, LOC103319539, LOC103341460, LOC103342225, LOC103327135, LOC103328951, LOC103323519,
LOC103335521, LOC103322420, LOC103339673, LOC103340738, LOC103326692, LOC103330711, LOC103319392, LOC103328171, LOC103327639, LOC103339539, LOC103324071, LOC103342484, LOC103324947, LOC103332390, LOC103335458, LOC103334861, LOC103333745, LOC103342487, LOC103344438, LOC103319426, LOC103342492, LOC103340343, LOC103338718, psbM, LOC103322364,
LOC103329238, LOC103335153, LOC103324037, LOC103323674, LOC103327270, LOC107880421, LOC103325348, LOC103335243, LOC103332797, LOC103343488, LOC103330337, LOC103318623, LOC103337481, LOC103319119, LOC103330003, LOC103338827, LOC103338530, LOC103338456, LOC103343965, LOC103340934, LOC103332445, LOC103332246, LOC103332309, LOC103335504, LOC103338808,
TRNAP-CGG, LOC103321926, LOC103319350, LOC103338548, LOC103326510, LOC103325545, LOC103330291, LOC103338550, LOC103334817, LOC103342228, LOC103335534, LOC103336839, LOC103335209, LOC103321809, LOC103334887, LOC103320618, LOC103334045, LOC103332269, LOC103333237, LOC103326222, LOC103333246, LOC107881702, LOC103342372, LOC103338528, LOC103319485,
LOC103326091, LOC103324953, LOC103341333, LOC103318965, LOC103328252, LOC103338033, LOC103321900
